Organism: Lachancea meyersii CBS 8951. Proteins placed by automatic annotation (unreviewed entries).

Sub-pathway: CTP from cytidine
Step 1 of 3: uridine/cytidine kinase (EC 2.7.1.48). Genes: LAME_0H14488G (A0A1G4KHS3)
  cytidine + ATP = CMP + ADP + H(+) [RHEA:24674]
  uridine + ATP = UMP + ADP + H(+) [RHEA:16825]

Pathway: CTP biosynthesis via salvage pathway (pyrimidine metabolism) in Lachancea meyersii CBS 8951.
